# Fatty acid degradation - Blastochloris tepida
KEGG pathway blag00071
Organism: Blastochloris tepida (Prokaryotes > Bacteria > Alphaproteobacteria > Blastochloris)
Derived from the reference map by orthology, which does not show that the pathway is active here.
Class: Metabolism > Lipid metabolism

[Reactions]
trans-Hexadec-2-enoyl-CoA <=> (S)-3-Hydroxyhexadecanoyl-CoA. (S)-3-Hydroxyhexadecanoyl-CoA <=> trans-Hexadec-2-enoyl-CoA + H2O (R04738, EC 4.2.1.17). Catalysed by enoyl-CoA hydratase: BLTE_29300.
trans-Tetradec-2-enoyl-CoA <=> (S)-3-Hydroxytetradecanoyl-CoA. (S)-3-Hydroxytetradecanoyl-CoA <=> trans-Tetradec-2-enoyl-CoA + H2O (R04740, EC 4.2.1.17). Catalysed by enoyl-CoA hydratase: BLTE_29300.
2-trans-Dodecenoyl-CoA <=> (S)-3-Hydroxydodecanoyl-CoA. (S)-3-Hydroxydodecanoyl-CoA <=> 2-trans-Dodecenoyl-CoA + H2O (R04170, EC 4.2.1.17). Catalysed by enoyl-CoA hydratase: BLTE_29300.
trans-Dec-2-enoyl-CoA <=> (S)-Hydroxydecanoyl-CoA. (S)-Hydroxydecanoyl-CoA <=> trans-Dec-2-enoyl-CoA + H2O (R04744, EC 4.2.1.17). Catalysed by enoyl-CoA hydratase: BLTE_29300.
trans-Oct-2-enoyl-CoA <=> (S)-3-Hydroxyoctanoyl-CoA. (S)-3-Hydroxyoctanoyl-CoA <=> trans-Oct-2-enoyl-CoA + H2O (R04746, EC 4.2.1.17). Catalysed by enoyl-CoA hydratase: BLTE_29300.
Hexanoyl-CoA => trans-Hex-2-enoyl-CoA. Hexanoyl-CoA + FAD <=> trans-Hex-2-enoyl-CoA + FADH2 (R04751, EC 1.3.8.1). Catalysed by butyryl-CoA dehydrogenase: mmgC_3 (BLTE_26970).
trans-Hex-2-enoyl-CoA <=> (S)-Hydroxyhexanoyl-CoA. (S)-Hydroxyhexanoyl-CoA <=> trans-Hex-2-enoyl-CoA + H2O (R04749, EC 4.2.1.17). Catalysed by enoyl-CoA hydratase: BLTE_29300.
3-Oxohexanoyl-CoA <=> Butanoyl-CoA + Acetyl-CoA. Acetyl-CoA + Butanoyl-CoA <=> CoA + 3-Oxohexanoyl-CoA (R01177, EC 2.3.1.9). Catalysed by acetyl-CoA C-acetyltransferase: BLTE_16400, BLTE_19480, BLTE_26980, atoB (BLTE_34340).
Butanoyl-CoA => Crotonoyl-CoA. Butanoyl-CoA + FAD <=> FADH2 + Crotonoyl-CoA (R01175, EC 1.3.8.1). Catalysed by butyryl-CoA dehydrogenase: mmgC_3.
Crotonoyl-CoA <=> (S)-3-Hydroxybutanoyl-CoA. (S)-3-Hydroxybutanoyl-CoA <=> Crotonoyl-CoA + H2O (R03026, EC 4.2.1.17). Catalysed by enoyl-CoA hydratase: BLTE_29300.
Acetoacetyl-CoA <=> Acetyl-CoA. 2 Acetyl-CoA <=> CoA + Acetoacetyl-CoA (R00238, EC 2.3.1.9). Catalysed by acetyl-CoA C-acetyltransferase: BLTE_16400, BLTE_19480, BLTE_26980, atoB.
Hexadecanoic acid <=> Palmitoyl-CoA. ATP + Hexadecanoic acid + CoA <=> AMP + Palmitoyl-CoA + Diphosphate (R01280, EC 6.2.1.3). Catalysed by long-chain-fatty-acid---CoA ligase: BLTE_23940.
Acyl-carrier protein + Long-chain fatty acid <=> Long-chain acyl-[acyl-carrier protein]. ATP + Long-chain fatty acid + Acyl-carrier protein <=> AMP + Diphosphate + Long-chain acyl-[acyl-carrier protein] (R01406, EC 6.2.1.20). Catalysed by acyl-[acyl-carrier-protein]-phospholipid O-acyltransferase / long-chain-fatty-acid--[acyl-carrier-protein] ligase: BLTE_21990.
Glutaryl-CoA => Crotonoyl-CoA. Glutaryl-CoA + FAD <=> FADH2 + Crotonoyl-CoA + CO2 (R02487, EC 1.3.8.6). Catalysed by glutaryl-CoA dehydrogenase: BLTE_16550.
Primary alcohol <=> Aldehyde. Primary alcohol + NAD+ <=> Aldehyde + NADH + H+ (R00623, EC 1.1.1.1). Catalysed by alcohol dehydrogenase, propanol-preferring: BLTE_22010.
Oxidized rubredoxin => Reduced rubredoxin. 2 Reduced rubredoxin + NAD+ + H+ <=> 2 Oxidized rubredoxin + NADH (R02000, EC 1.18.1.3). Catalysed by 3-phenylpropionate/trans-cinnamate dioxygenase ferredoxin reductase component: BLTE_22930.

[Modules complete in this genome]
beta-Oxidation, acyl-CoA synthesis (M00086)
